Pathway: Galactose metabolism - Kosakonia oryzendophytica
KEGG pathway koo00052
Organism: Kosakonia oryzendophytica (Prokaryotes > Bacteria > Enterobacteria > Kosakonia)
Genes are placed on KEGG's reference pathway by orthology. The organism may not use every step.
Only part of this genome's gene assignments is listed here.
Class: Metabolism > Carbohydrate metabolism

Galactose degradation, Leloir pathway, galactose => alpha-D-glucose-1P (module M00632, complete in this genome):
(1) D-Galactose <=> alpha-D-Galactose (R10619, EC 5.1.3.3). Catalysed by aldose 1-epimerase: galM (O9K67_17065).
(2) alpha-D-Galactose => alpha-D-Galactose 1-phosphate. ATP + alpha-D-Galactose <=> ADP + alpha-D-Galactose 1-phosphate (R01092, EC 2.7.1.6). Catalysed by galactokinase: galK (O9K67_17060).
(3) alpha-D-Galactose 1-phosphate + UDP-glucose <=> UDP-alpha-D-galactose + D-Glucose 1-phosphate. UDP-glucose + alpha-D-Galactose 1-phosphate <=> D-Glucose 1-phosphate + UDP-alpha-D-galactose (R00955, EC 2.7.7.12). Catalysed by UDPglucose--hexose-1-phosphate uridylyltransferase: galT (O9K67_17055).
(4) UDP-alpha-D-galactose <=> UDP-glucose. UDP-glucose <=> UDP-alpha-D-galactose (R00291, EC 5.1.3.2). Catalysed by UDP-glucose 4-epimerase: galE (O9K67_17050).

Further reactions:
* D-Tagatose 6-phosphate <=> D-Tagatose 1,6-bisphosphate. D-Tagatose 6-phosphate + ATP <=> D-Tagatose 1,6-bisphosphate + ADP (R03236, EC 2.7.1.11). Catalysed by 6-phosphofructokinase 1: pfkA (O9K67_24050); 6-phosphofructokinase 2: pfkB (O9K67_14465).
* D-Tagatose 6-phosphate <=> D-Tagatose 1,6-bisphosphate. CTP + D-Tagatose 6-phosphate <=> CDP + D-Tagatose 1,6-bisphosphate (R03237, EC 2.7.1.11). Catalysed by 6-phosphofructokinase 1: pfkA; 6-phosphofructokinase 2: pfkB.
* D-Tagatose 6-phosphate <=> D-Tagatose 1,6-bisphosphate. UTP + D-Tagatose 6-phosphate <=> UDP + D-Tagatose 1,6-bisphosphate (R03238, EC 2.7.1.11). Catalysed by 6-phosphofructokinase 1: pfkA; 6-phosphofructokinase 2: pfkB.
* D-Tagatose 6-phosphate <=> D-Tagatose 1,6-bisphosphate. ITP + D-Tagatose 6-phosphate <=> IDP + D-Tagatose 1,6-bisphosphate (R03239, EC 2.7.1.11). Catalysed by 6-phosphofructokinase 1: pfkA; 6-phosphofructokinase 2: pfkB.
* D-Galactose <=> D-Tagatose (R13545, EC 5.3.1.4). Catalysed by L-arabinose isomerase: araA (O9K67_20805).
* Lactose => alpha-D-Glucose + D-Galactose. Lactose + H2O <=> alpha-D-Glucose + D-Galactose (R01678, EC 3.2.1.23). Catalysed by beta-galactosidase: O9K67_19045.
* alpha-D-Glucose <=> alpha-D-Glucose 6-phosphate. ATP + alpha-D-Glucose <=> ADP + alpha-D-Glucose 6-phosphate (R01786, EC 2.7.1.2). Catalysed by glucokinase: glk (O9K67_07435).
* Galactan => D-Galactose. Galactan + H2O <=> D-Galactose + Galactan (R01105, EC 3.2.1.23). Catalysed by beta-galactosidase: O9K67_19045.
* Sucrose => D-Glucose + D-Fructose. Sucrose + H2O <=> D-Fructose + D-Glucose (R00801, EC 3.2.1.20). Catalysed by alpha-glucosidase: O9K67_16695, malZ (O9K67_19415).
* D-Glucose 1-phosphate <=> UDP-glucose. UTP + D-Glucose 1-phosphate <=> Diphosphate + UDP-glucose (R00289, EC 2.7.7.9). Catalysed by UTP--glucose-1-phosphate uridylyltransferase: galU (O9K67_04390), galF (O9K67_08630), galU (O9K67_11450).
* D-Glucose 1-phosphate <=> alpha-D-Glucose 6-phosphate (R00959, EC 5.4.2.2). Catalysed by phosphoglucomutase: pgm (O9K67_17300).

Modules complete in this genome:
* Galactose degradation, Leloir pathway, galactose => alpha-D-glucose-1P (M00632)
* UDP-Gal biosynthesis, Gal => UDP-Gal (M00554)
